Organism: Lactuca sativa
Source: MapMan bin assignment (PLAZA 5.0)

Genes assigned to this bin (3):
- Lsat_1_v5_gn_3_17360
- Lsat_1_v5_gn_2_1641
- Lsat_1_v5_gn_8_19261

MapMan bin: Photosynthesis > photophosphorylation > ATP synthase complex > membrane CF0 subcomplex > subunit a
Identifier: 1.1.9.1.1
Parent bin: Photosynthesis > photophosphorylation > ATP synthase complex > membrane CF0 subcomplex
